Integrated stress response (ISR) signaling pathway - Vibrio natriegens
KEGG pathway vna04156
Organism: Vibrio natriegens (Prokaryotes > Bacteria > other Gammaproteobacteria > Vibrio)
Derived from the reference map by orthology, which does not show that the pathway is active here.
Only part of this genome's gene assignments is listed here.
Class: Cellular Processes > Cell growth and death

[Genes]
  dnaK (PN96_10240): molecular chaperone DnaK [K04043]
  groEL (PN96_14325): molecular chaperone GroEL [K04077; EC 5.6.1.7]
  groEL (PN96_17215): molecular chaperone GroEL [K04077; EC 5.6.1.7]
  PN96_09405: heat shock protein 90 [K04079]
